# Fatty acid elongation - Temnothorax nylanderi
KEGG pathway tny00062
Organism: Temnothorax nylanderi (Eukaryotes > Animals > Insects > Hymenoptera)
The steps and any description are KEGG's general ones. This genome's genes are matched to them by orthology.
Only part of this genome's gene assignments is listed here.
Class: Metabolism > Lipid metabolism

[Fatty acid elongation in mitochondria (module M00085, partly present)]
1. Acyl-CoA + Acetyl-CoA => 3-Oxoacyl-CoA. Acyl-CoA + Acetyl-CoA <=> CoA + 3-Oxoacyl-CoA (R00391, EC 2.3.1.16). Catalysed by acetyl-CoA acyltransferase 2: Yip2 (139771808).
2. 3-Oxoacyl-CoA <=> (3S)-3-Hydroxyacyl-CoA. Reaction R01778.
3. (3S)-3-Hydroxyacyl-CoA <=> trans-2,3-Dehydroacyl-CoA. Reaction R02685.
4. trans-2,3-Dehydroacyl-CoA => Acyl-CoA. Acyl-CoA + NADP+ <=> trans-2,3-Dehydroacyl-CoA + NADPH + H+ (R07162, EC 1.3.1.38). Catalysed by mitochondrial enoyl-[acyl-carrier protein] reductase / trans-2-enoyl-CoA reductase: 139783310.
5. From the substrate of step 1: Butanoyl-CoA + Acetyl-CoA => 3-Oxohexanoyl-CoA. Acetyl-CoA + Butanoyl-CoA <=> CoA + 3-Oxohexanoyl-CoA (R01177, EC 2.3.1.16). Catalysed by acetyl-CoA acyltransferase 2: Yip2.
6. 3-Oxohexanoyl-CoA <=> (S)-Hydroxyhexanoyl-CoA. Reaction R04748.
7. (S)-Hydroxyhexanoyl-CoA <=> trans-Hex-2-enoyl-CoA. Reaction R04749.
8. trans-Hex-2-enoyl-CoA => Hexanoyl-CoA. trans-Hex-2-enoyl-CoA + NADPH + H+ <=> Hexanoyl-CoA + NADP+ (R06985, EC 1.3.1.38). Catalysed by mitochondrial enoyl-[acyl-carrier protein] reductase / trans-2-enoyl-CoA reductase: 139783310.
9. Hexanoyl-CoA + Acetyl-CoA => 3-Oxooctanoyl-CoA. Hexanoyl-CoA + Acetyl-CoA <=> CoA + 3-Oxooctanoyl-CoA (R04747, EC 2.3.1.16). Catalysed by acetyl-CoA acyltransferase 2: Yip2.
10. 3-Oxooctanoyl-CoA <=> (S)-3-Hydroxyoctanoyl-CoA. Reaction R04745.
11. (S)-3-Hydroxyoctanoyl-CoA <=> trans-Oct-2-enoyl-CoA. Reaction R04746.
12. trans-Oct-2-enoyl-CoA => Octanoyl-CoA. Octanoyl-CoA + NADP+ <=> trans-Oct-2-enoyl-CoA + NADPH + H+ (R03776, EC 1.3.1.38). Catalysed by mitochondrial enoyl-[acyl-carrier protein] reductase / trans-2-enoyl-CoA reductase: 139783310.
13. Octanoyl-CoA + Acetyl-CoA => 3-Oxodecanoyl-CoA. Octanoyl-CoA + Acetyl-CoA <=> CoA + 3-Oxodecanoyl-CoA (R03778, EC 2.3.1.16). Catalysed by acetyl-CoA acyltransferase 2: Yip2.
14. 3-Oxodecanoyl-CoA <=> (S)-Hydroxydecanoyl-CoA. Reaction R04743.
15. (S)-Hydroxydecanoyl-CoA <=> trans-Dec-2-enoyl-CoA. Reaction R04744.
16. trans-Dec-2-enoyl-CoA => Decanoyl-CoA. Decanoyl-CoA + NADP+ <=> trans-Dec-2-enoyl-CoA + NADPH + H+ (R04753, EC 1.3.1.38). Catalysed by mitochondrial enoyl-[acyl-carrier protein] reductase / trans-2-enoyl-CoA reductase: 139783310.
17. Decanoyl-CoA + Acetyl-CoA => 3-Oxododecanoyl-CoA. Decanoyl-CoA + Acetyl-CoA <=> CoA + 3-Oxododecanoyl-CoA (R04742, EC 2.3.1.16). Catalysed by acetyl-CoA acyltransferase 2: Yip2.
18. 3-Oxododecanoyl-CoA <=> (S)-3-Hydroxydodecanoyl-CoA. Reaction R04741.
19. (S)-3-Hydroxydodecanoyl-CoA <=> 2-trans-Dodecenoyl-CoA. Reaction R04170.
20. 2-trans-Dodecenoyl-CoA => Lauroyl-CoA. Lauroyl-CoA + NADP+ <=> 2-trans-Dodecenoyl-CoA + NADPH + H+ (R03856, EC 1.3.1.38). Catalysed by mitochondrial enoyl-[acyl-carrier protein] reductase / trans-2-enoyl-CoA reductase: 139783310.
21. Lauroyl-CoA + Acetyl-CoA => 3-Oxotetradecanoyl-CoA. Lauroyl-CoA + Acetyl-CoA <=> CoA + 3-Oxotetradecanoyl-CoA (R03858, EC 2.3.1.16). Catalysed by acetyl-CoA acyltransferase 2: Yip2.
22. 3-Oxotetradecanoyl-CoA <=> (S)-3-Hydroxytetradecanoyl-CoA. Reaction R04739.
23. (S)-3-Hydroxytetradecanoyl-CoA <=> trans-Tetradec-2-enoyl-CoA. Reaction R04740.
24. trans-Tetradec-2-enoyl-CoA => Tetradecanoyl-CoA. Tetradecanoyl-CoA + NADP+ <=> trans-Tetradec-2-enoyl-CoA + NADPH + H+ (R03989, EC 1.3.1.38). Catalysed by mitochondrial enoyl-[acyl-carrier protein] reductase / trans-2-enoyl-CoA reductase: 139783310.
25. Tetradecanoyl-CoA + Acetyl-CoA => 3-Oxopalmitoyl-CoA. Tetradecanoyl-CoA + Acetyl-CoA <=> CoA + 3-Oxopalmitoyl-CoA (R03991, EC 2.3.1.16). Catalysed by acetyl-CoA acyltransferase 2: Yip2.
26. 3-Oxopalmitoyl-CoA <=> (S)-3-Hydroxyhexadecanoyl-CoA. Reaction R04737.
27. (S)-3-Hydroxyhexadecanoyl-CoA <=> trans-Hexadec-2-enoyl-CoA. Reaction R04738.
28. trans-Hexadec-2-enoyl-CoA => Palmitoyl-CoA. Palmitoyl-CoA + NADP+ <=> trans-Hexadec-2-enoyl-CoA + NADPH + H+ (R01278, EC 1.3.1.38). Catalysed by mitochondrial enoyl-[acyl-carrier protein] reductase / trans-2-enoyl-CoA reductase: 139783310.

[Further reactions]
- Palmitoyl-CoA => Hexadecanoic acid. Palmitoyl-CoA + H2O <=> CoA + Hexadecanoic acid (R01274, EC 3.1.2.22). Catalysed by palmitoyl-protein thioesterase: Ppt1 (139780550), Ppt2 (139781133).
- Malonyl-CoA + Very-long-chain acyl-CoA => Very-long-chain 3-oxoacyl-CoA. Very-long-chain acyl-CoA + Malonyl-CoA <=> Very-long-chain 3-oxoacyl-CoA + CO2 + CoA (R10825, EC 2.3.1.199). Catalysed by elongation of very long chain fatty acids protein 4: 139771948; elongation of very long chain fatty acids protein 7: 139786321.
